# Oxidative phosphorylation - Anaerostipes caccae
KEGG pathway acac00190
Organism: Anaerostipes caccae (Prokaryotes > Bacteria > Clostridia > Anaerostipes)
Derived from the reference map by orthology, which does not show that the pathway is active here.
Class: Metabolism > Energy metabolism

Reactions:
  Ubiquinone + NADH + H+ => Ubiquinol + NAD+. Ubiquinone + NADH + H+ + 4 H+ <=> Ubiquinol + NAD+ + 4 H+ (R11945, EC 7.1.1.2). Catalysed by NADH-quinone oxidoreductase subunit E: EYQ97_09105; NADH-quinone oxidoreductase subunit F: nuoF (EYQ97_09100); NADH-quinone oxidoreductase subunit G: EYQ97_09095.

Other genes on the map:
  EYQ97_06005: F0F1 ATP synthase subunit alpha [K02111; EC 7.1.2.2, 7.2.2.1]
  EYQ97_15095: F0F1 ATP synthase subunit alpha [K02111; EC 7.1.2.2, 7.2.2.1]
  atpD (EYQ97_06015): F0F1 ATP synthase subunit beta [K02112; EC 7.1.2.2, 7.2.2.1]
  atpD (EYQ97_15085): F0F1 ATP synthase subunit beta [K02112; EC 7.1.2.2, 7.2.2.1]
  atpG (EYQ97_06010): ATP synthase F1 subunit gamma [K02115]
  atpG (EYQ97_15090): ATP synthase F1 subunit gamma [K02115]
  atpH (EYQ97_06000): ATP synthase F1 subunit delta [K02113]
  atpH (EYQ97_15100): ATP synthase F1 subunit delta [K02113]
  atpC (EYQ97_06020): ATP synthase F1 subunit epsilon [K02114]
  atpC (EYQ97_15080): ATP synthase F1 subunit epsilon [K02114]
  EYQ97_05985: F0F1 ATP synthase subunit A [K02108]
  atpB (EYQ97_15115): ATP synthase F0 subunit A [K02108]
  atpF (EYQ97_05995): ATP synthase F0 subunit B [K02109]
  atpF (EYQ97_15105): ATP synthase F0 subunit B [K02109]
  atpE (EYQ97_05990): ATP synthase F0 subunit C [K02110]
  atpE (EYQ97_15110): ATP synthase F0 subunit C [K02110]
  EYQ97_08710: V-type ATP synthase subunit A [K02117; EC 7.1.2.2, 7.2.2.1]
  EYQ97_08705: V-type ATP synthase subunit B [K02118]
  EYQ97_08735: V-type ATP synthase subunit C [K02119]
  EYQ97_08700: V-type ATP synthase subunit D [K02120]
  EYQ97_08715: hypothetical protein [K02121]
  EYQ97_08720: ATP synthase subunit F [K02122]
  EYQ97_08730: ATPase [K02123]
  EYQ97_08725: ATPase [K02124]
  EYQ97_03405: putative manganese-dependent inorganic diphosphatase [K15986; EC 3.6.1.1]

Modules complete in this genome:
  F-type ATPase, prokaryotes and chloroplasts (M00157)
